# Cysteine and methionine metabolism - Pseudomonas aeruginosa SCV20265
KEGG pathway paes00270
Organism: Pseudomonas aeruginosa SCV20265 (Prokaryotes > Bacteria > other Gammaproteobacteria > Pseudomonas)
Derived from the reference map by orthology, which does not show that the pathway is active here.
Class: Metabolism > Amino acid metabolism

Cysteine and methionine are sulfur-containing amino acids. Cysteine is synthesized from serine through different pathways in different organism groups. In bacteria and plants, cysteine is converted from serine (via acetylserine) by transfer of hydrogen sulfide. In animals, methionine-derived homocysteine is used as sulfur source and its condensation product with serine (cystathionine) is converted to cysteine. Cysteine is metabolized to pyruvate in multiple routes. Methionine is an essential amino acid, which animals cannot synthesize. In bacteria and plants, methionine is synthesized from aspartate. S-Adenosylmethionine (SAM), synthesized from methionine and ATP, is a methyl group donor in many important transfer reactions including DNA methylation for regulation of gene expression. SAM may also be used to regenerate methionine in the methionine salvage pathway.

Methionine salvage pathway (module M00034, complete in this genome):
1) L-Methionine => S-Adenosyl-L-methionine. Orthophosphate + Diphosphate + S-Adenosyl-L-methionine <=> ATP + L-Methionine + H2O (R00177, EC 2.5.1.6). Catalysed by S-adenosylmethionine synthetase: SCV20265_0575.
2) S-Adenosyl-L-methionine => S-Adenosylmethioninamine. S-Adenosyl-L-methionine + H+ <=> S-Adenosylmethioninamine + CO2 (R00178, EC 4.1.1.50). Catalysed by S-adenosylmethionine decarboxylase: SCV20265_0666, SCV20265_5428.
3) S-Adenosylmethioninamine => 5'-Methylthioadenosine. S-Adenosylmethioninamine + Putrescine <=> 5'-Methylthioadenosine + Spermidine (R01920, EC 2.5.1.16). Catalysed by spermidine synthase: SCV20265_3723, SCV20265_5429.
4) 5'-Methylthioadenosine => 5-Methylthio-D-ribose. Reaction R01401. No gene is listed for this step.
5) 5-Methylthio-D-ribose => S-Methyl-5-thio-D-ribose 1-phosphate. Reaction R04143. No gene is listed for this step.
- Alternative to steps 4-5: 5'-Methylthioadenosine => S-Methyl-5-thio-D-ribose 1-phosphate. 5'-Methylthioadenosine + Orthophosphate <=> Adenine + S-Methyl-5-thio-D-ribose 1-phosphate (R01402, EC 2.4.2.28). Catalysed by purine-nucleoside/S-methyl-5'-thioadenosine phosphorylase / adenosine deaminase: SCV20265_3953, SCV20265_5171.
6) S-Methyl-5-thio-D-ribose 1-phosphate <=> S-Methyl-5-thio-D-ribulose 1-phosphate (R04420, EC 5.3.1.23). Catalysed by methylthioribose-1-phosphate isomerase: SCV20265_1891.
7) S-Methyl-5-thio-D-ribulose 1-phosphate => 2,3-Diketo-5-methylthiopentyl-1-phosphate. S-Methyl-5-thio-D-ribulose 1-phosphate <=> 2,3-Diketo-5-methylthiopentyl-1-phosphate + H2O (R07392, EC 4.2.1.109). Catalysed by methylthioribulose-1-phosphate dehydratase: SCV20265_3728.
8) 2,3-Diketo-5-methylthiopentyl-1-phosphate => 2-Hydroxy-3-keto-5-methylthiopentenyl-1-phosphate. Reaction R07393. No gene is listed for this step.
9) 2-Hydroxy-3-keto-5-methylthiopentenyl-1-phosphate => 1,2-Dihydroxy-5-(methylthio)pent-1-en-3-one. Reaction R07394. No gene is listed for this step.
- Alternative to steps 8-9: 2,3-Diketo-5-methylthiopentyl-1-phosphate => 1,2-Dihydroxy-5-(methylthio)pent-1-en-3-one. 2,3-Diketo-5-methylthiopentyl-1-phosphate + H2O <=> 1,2-Dihydroxy-5-(methylthio)pent-1-en-3-one + Orthophosphate (R07395, EC 3.1.3.77). Catalysed by enolase-phosphatase E1: SCV20265_3726.
10) 1,2-Dihydroxy-5-(methylthio)pent-1-en-3-one => 4-Methylthio-2-oxobutanoic acid. 1,2-Dihydroxy-5-(methylthio)pent-1-en-3-one + Oxygen <=> 4-Methylthio-2-oxobutanoic acid + Formate (R07364, EC 1.13.11.54). Catalysed by 1,2-dihydroxy-3-keto-5-methylthiopentene dioxygenase: SCV20265_3727.
11) 4-Methylthio-2-oxobutanoic acid => L-Methionine. 4-Methylthio-2-oxobutanoic acid + L-Glutamate <=> L-Methionine + 2-Oxoglutarate (R07396, EC 2.6.1.57). Catalysed by aromatic-amino-acid transaminase: SCV20265_1909.

Cysteine biosynthesis, serine => cysteine (module M00021, complete in this genome):
1) L-Serine <=> O-Acetyl-L-serine. L-Serine + Acetyl-CoA <=> O-Acetyl-L-serine + CoA (R00586, EC 2.3.1.30). Catalysed by serine O-acetyltransferase: SCV20265_1183.
2) O-Acetyl-L-serine + Hydrogen sulfide => L-Cysteine. O-Acetyl-L-serine + Hydrogen sulfide <=> L-Cysteine + Acetate (R00897, EC 2.5.1.47). Catalysed by cysteine synthase: SCV20265_2539, SCV20265_4374.

Cysteine biosynthesis, homocysteine + serine => cysteine (module M00338, complete in this genome):
1) L-Serine + L-Homocysteine => L-Cystathionine. L-Serine + L-Homocysteine <=> L-Cystathionine + H2O (R01290, EC 4.2.1.22). Catalysed by cystathionine beta-synthase: SCV20265_0416.
2) L-Cystathionine <=> L-Cysteine. L-Cystathionine + H2O <=> L-Cysteine + Ammonia + 2-Oxobutanoate (R01001, EC 4.4.1.1). Catalysed by cystathionine gamma-lyase: SCV20265_0417.

Methionine biosynthesis, aspartate => homoserine => methionine (module M00017, partly present):
1) L-Aspartate => 4-Phospho-L-aspartate. ATP + L-Aspartate <=> ADP + 4-Phospho-L-aspartate (R00480, EC 2.7.2.4). Catalysed by aspartate kinase: SCV20265_4620.
2) 4-Phospho-L-aspartate => L-Aspartate 4-semialdehyde. L-Aspartate 4-semialdehyde + Orthophosphate + NADP+ <=> 4-Phospho-L-aspartate + NADPH + H+ (R02291, EC 1.2.1.11). Catalysed by aspartate-semialdehyde dehydrogenase: SCV20265_1931.
3) L-Aspartate 4-semialdehyde <=> L-Homoserine. L-Homoserine + NAD+ <=> L-Aspartate 4-semialdehyde + NADH + H+ (R01773, EC 1.1.1.3). Catalysed by homoserine dehydrogenase: SCV20265_1272. Alternatively: L-Homoserine + NADP+ <=> L-Aspartate 4-semialdehyde + NADPH + H+ (R01775, EC 1.1.1.3). Catalysed by homoserine dehydrogenase: SCV20265_1272.
4) L-Homoserine <=> O-Succinyl-L-homoserine. Succinyl-CoA + L-Homoserine <=> CoA + O-Succinyl-L-homoserine (R01777, EC 2.3.1.46). Catalysed by homoserine O-acetyltransferase/O-succinyltransferase: SCV20265_0406.
5) O-Succinyl-L-homoserine => L-Cystathionine. Reaction R03260. No gene is listed for this step.
6) From the product of step 3: L-Homoserine => O-Phospho-L-homoserine. Reaction R01771. No gene is listed for this step.
7) O-Phospho-L-homoserine => L-Cystathionine. Reaction R13363. No gene is listed for this step.
8) L-Cystathionine => L-Homocysteine. Reaction R01286. No gene is listed for this step.
9) L-Homocysteine => L-Methionine. 5-Methyltetrahydrofolate + L-Homocysteine <=> Tetrahydrofolate + L-Methionine (R00946, EC 2.1.1.13). Catalysed by 5-methyltetrahydrofolate--homocysteine methyltransferase: SCV20265_3557. Alternatively: 5-Methyltetrahydropteroyltri-L-glutamate + L-Homocysteine <=> Tetrahydropteroyltri-L-glutamate + L-Methionine (R04405, EC 2.1.1.14). Catalysed by 5-methyltetrahydropteroyltriglutamate--homocysteine methyltransferase: SCV20265_3464.

Further reactions:
- S-Adenosyl-L-homocysteine => L-Homocysteine. S-Adenosyl-L-homocysteine + H2O <=> Adenosine + L-Homocysteine (R00192, EC 3.13.2.1). Catalysed by adenosylhomocysteinase: SCV20265_0450.
- Methanethiol => L-Methionine. O-Acetyl-L-homoserine + Methanethiol <=> L-Methionine + Acetate (R00651, EC 2.5.1.49). Catalysed by O-acetylhomoserine (thiol)-lyase: SCV20265_5696.
- 5'-Methylthioadenosine => 5'-S-Methyl-5'-thioinosine. 5'-Methylthioadenosine + H2O <=> 5'-S-Methyl-5'-thioinosine + Ammonia (R09660, EC 3.5.4.31). Catalysed by 5-methylthioadenosine/S-adenosylhomocysteine deaminase: SCV20265_1890.
- 5'-S-Methyl-5'-thioinosine => S-Methyl-5-thio-D-ribose 1-phosphate. 5'-S-Methyl-5'-thioinosine + Orthophosphate <=> Hypoxanthine + S-Methyl-5-thio-D-ribose 1-phosphate (R09668, EC 2.4.2.44). Catalysed by 5'-methylthioinosine phosphorylase: SCV20265_2044.
- S-Adenosyl-L-methionine => N-Acyl-L-homoserine lactone + 5'-Methylthioadenosine. Acyl-[acyl-carrier protein] + S-Adenosyl-L-methionine <=> Acyl-carrier protein + 5'-Methylthioadenosine + N-Acyl-L-homoserine lactone (R08940, EC 2.3.1.184). Catalysed by acyl homoserine lactone synthase: SCV20265_3992; acyl homoserine lactone synthase: SCV20265_1566.
- 1,2-Dihydroxy-5-(methylthio)pent-1-en-3-one => 3-(Methylthio)propanoate. 1,2-Dihydroxy-5-(methylthio)pent-1-en-3-one + Oxygen <=> 3-(Methylthio)propanoate + Formate + CO (R07363, EC 1.13.11.53). Catalysed by 1,2-dihydroxy-3-keto-5-methylthiopentene dioxygenase: SCV20265_3727.
- S-Inosyl-L-homocysteine => S-Adenosyl-L-homocysteine. S-Adenosyl-L-homocysteine + H2O <=> S-Inosyl-L-homocysteine + Ammonia (R00193, EC 3.5.4.28). Catalysed by 5-methylthioadenosine/S-adenosylhomocysteine deaminase: SCV20265_1890.
- L-Homoserine => O-Acetyl-L-homoserine. Acetyl-CoA + L-Homoserine <=> CoA + O-Acetyl-L-homoserine (R01776, EC 2.3.1.31). Catalysed by homoserine O-acetyltransferase/O-succinyltransferase: SCV20265_0406.
- O-Acetyl-L-homoserine => L-Homocysteine. O-Acetyl-L-homoserine + Hydrogen sulfide <=> L-Homocysteine + Acetate (R01287, EC 2.5.1.49). Catalysed by O-acetylhomoserine (thiol)-lyase: SCV20265_5696.
- O-Acetyl-L-homoserine => L-Homocysteine. O-Acetyl-L-homoserine + Thiosulfate + Thioredoxin + H+ <=> L-Homocysteine + Sulfite + Thioredoxin disulfide + Acetate (R02026). Catalysed by O-acetylhomoserine (thiol)-lyase: SCV20265_5696.
- 2-Oxobutanoate <=> (S)-2-Aminobutanoate. (S)-2-Aminobutanoate + 2-Oxoglutarate <=> 2-Oxobutanoate + L-Glutamate (R10991, EC 2.6.1.42). Catalysed by branched-chain amino acid aminotransferase: SCV20265_5681.
- (S)-2-Aminobutanoate => gamma-L-Glutamyl-L-2-aminobutyrate. ATP + L-Glutamate + (S)-2-Aminobutanoate <=> ADP + Orthophosphate + gamma-L-Glutamyl-L-2-aminobutyrate (R10993, EC 6.3.2.2). Catalysed by glutamate---cysteine ligase: SCV20265_5923.
- O-Succinyl-L-homoserine => L-Homocysteine. O-Succinyl-L-homoserine + Hydrogen sulfide <=> L-Homocysteine + Succinate (R01288, EC 2.5.1.-). Catalysed by O-succinylhomoserine sulfhydrylase: SCV20265_1941.
- L-Cysteine <=> Pyruvate. L-Cysteine + H2O <=> Hydrogen sulfide + Pyruvate + Ammonia (R00782, EC 4.4.1.1, 4.4.1.28). Catalysed by cystathionine gamma-lyase: SCV20265_0417; L-cysteine desulfidase: SCV20265_4374.
- 3-Sulfino-L-alanine => 3-Sulfinylpyruvate. 3-Sulfino-L-alanine + 2-Oxoglutarate <=> 3-Sulfinylpyruvate + L-Glutamate (R02619, EC 2.6.1.1). Catalysed by aspartate aminotransferase: SCV20265_4655.
- Mercaptopyruvate => Pyruvate. Mercaptopyruvate + Thioredoxin <=> Hydrogen sulfide + Pyruvate + Thioredoxin disulfide (R03105, EC 2.8.1.2). Catalysed by thiosulfate/3-mercaptopyruvate sulfurtransferase: SCV20265_4121, SCV20265_5616.
- L-Cysteine <=> Mercaptopyruvate. L-Cysteine + 2-Oxoglutarate <=> Mercaptopyruvate + Glutamate (R00896, EC 2.6.1.1). Catalysed by aspartate aminotransferase: SCV20265_4655.
- L-Cysteate <=> 3-Sulfopyruvate. L-Cysteate + 2-Oxoglutarate <=> 3-Sulfopyruvate + L-Glutamate (R02433, EC 2.6.1.1). Catalysed by aspartate aminotransferase: SCV20265_4655.
- L-Cystine => Thiocysteine. L-Cystine + H2O <=> Pyruvate + Ammonia + Thiocysteine (R02408, EC 4.4.1.1). Catalysed by cystathionine gamma-lyase: SCV20265_0417.
- L-Serine => Dehydroalanine. L-Serine <=> Dehydroalanine + H2O (R00590, EC 4.3.1.17). Catalysed by L-serine dehydratase: SCV20265_2863, SCV20265_6109.
- O-Phospho-L-serine <=> 3-Phosphonooxypyruvate. O-Phospho-L-serine + 2-Oxoglutarate <=> 3-Phosphonooxypyruvate + L-Glutamate (R04173, EC 2.6.1.52). Catalysed by phosphoserine aminotransferase: SCV20265_1893.
- 3-Phosphonooxypyruvate <=> 3-Phospho-D-glycerate. 3-Phospho-D-glycerate + NAD+ <=> 3-Phosphonooxypyruvate + NADH + H+ (R01513, EC 1.1.1.95). Catalysed by D-3-phosphoglycerate dehydrogenase / 2-oxoglutarate reductase: SCV20265_0329.
- O-Phospho-L-serine => L-Cysteine. O-Phospho-L-serine + Hydrogen sulfide <=> L-Cysteine + Orthophosphate (R07274, EC 2.5.1.47). Catalysed by cysteine synthase: SCV20265_2539, SCV20265_4374.
- O-Acetyl-L-serine => S-Sulfo-L-cysteine. O-Acetyl-L-serine + Thiosulfate <=> S-Sulfo-L-cysteine + Acetate (R03132, EC 2.5.1.144). Catalysed by S-sulfo-L-cysteine synthase (O-acetyl-L-serine-dependent): SCV20265_4591.
- L-Methionine S-oxide => L-Methionine. L-Methionine + Thioredoxin disulfide + H2O <=> L-Methionine S-oxide + Thioredoxin (R02025, EC 1.8.4.14). Catalysed by L-methionine (R)-S-oxide reductase: SCV20265_2288.

Compounds on the reference map, across all species:
S-Adenosyl-L-methionine; S-Adenosyl-L-homocysteine; Pyruvate; L-Alanine; L-Aspartate; Glutathione; Sulfate; L-Serine; L-Methionine; Sulfite; L-Cysteine; 2-Oxobutanoate; L-Homocysteine; 5'-Methylthioadenosine; 3-Phospho-D-glycerate; L-Homoserine; Hydrogen sulfide; Methanethiol; L-Aspartate 4-semialdehyde; L-Cystine; L-Cysteate; 3-Sulfino-L-alanine; D-Cysteine; Mercaptopyruvate; O-Acetyl-L-serine; O-Phospho-L-serine; O-Acetyl-L-homoserine; O-Succinyl-L-homoserine; S-Adenosylmethioninamine; 4-Methylthio-2-oxobutanoic acid; 1-Aminocyclopropane-1-carboxylate; L-Homocystine; Thiocysteine; Dehydroalanine; L-Cystathionine; (S)-2-Aminobutanoate; L-Methionine S-oxide; 4-Phospho-L-aspartate; 5-Methylthio-D-ribose; N-Formylmethionine; 3-Phosphonooxypyruvate; S-Inosyl-L-homocysteine; S-Ribosyl-L-homocysteine; S-Methyl-5-thio-D-ribose 1-phosphate; S-Methyl-5-thio-D-ribulose 1-phosphate; Nicotianamine; Aminoacyl-L-methionine; S-Glutathionyl-L-cysteine; 3-Sulfinylpyruvate; 3-Sulfopyruvate; 3-Mercaptolactate; S-Sulfo-L-cysteine; Ethylene; 3-(Methylthio)propanoate; Sulfur dioxide; 1-Deoxy-D-xylulose 5-phosphate; HSO3-; (S)-3-Sulfolactate; (2R)-3-Sulfolactate; 1,2-Dihydroxy-5-(methylthio)pent-1-en-3-one; 2,3-Diketo-5-methylthiopentyl-1-phosphate; 2-Hydroxy-3-keto-5-methylthiopentenyl-1-phosphate; N-Acyl-L-homoserine lactone; 5'-S-Methyl-5'-thioinosine; gamma-L-Glutamyl-L-2-aminobutyrate; Ophthalmate; S-Methyl-1-thio-D-xylulose 5-phosphate

Modules complete in this genome:
- Cysteine biosynthesis, serine => cysteine (M00021)
- Methionine salvage pathway (M00034)
- Cysteine biosynthesis, homocysteine + serine => cysteine (M00338)

Related pathways:
- Glycolysis / Gluconeogenesis; Alanine, aspartate and glutamate metabolism; Glycine, serine and threonine metabolism; Valine, leucine and isoleucine biosynthesis; Taurine and hypotaurine metabolism; Glutathione metabolism; Pyruvate metabolism; Propanoate metabolism; Pantothenate and CoA biosynthesis; Terpenoid backbone biosynthesis; Sulfur metabolism
